Purine metabolism in Caballeronia glathei DSM 50014
Subsystem of EMBL GEMs Caballeronia glathei DSM 50014, a genome-scale metabolic model of Caballeronia glathei DSM 50014. It holds 3 reactions and 2 genes.
The model file names no subsystems; reactions are grouped by the subsystem or pathway that their identifiers have in BiGG, VMH, KEGG or MetaCyc, so a group may be only a fragment of its pathway.

reaction | equation | compartment | EC | gene rule | PMID
ALLTNt2r: Allantoin transport in via proton symport | Allantoin [extracellular space] + H+ [extracellular space] <-> Allantoin [cytosol] + H+ [cytosol] | several | - | WP_035930871.1 | -
DGNSK: Deoxyguanosine kinase | ATP + Deoxyguanosine -> ADP + DGMP + H+ | cytosol | 2.7.1.113, 2.7.1.145, 2.7.1.74 | WP_035941078.1 | -
GNNUC: Gnnuc | Guanosine + H2O -> Guanine + D-Ribose | cytosol | 3.2.2.8 | - | -